# Pyrimidine metabolism - Silurus meridionalis (southern catfish)
KEGG pathway smeo00240
Organism: Silurus meridionalis (southern catfish) (Eukaryotes > Animals > Fishes > Siluriformes)
The steps and any description are KEGG's general ones. This genome's genes are matched to them by orthology.
Class: Metabolism > Nucleotide metabolism

Pyrimidine degradation, uracil => beta-alanine, thymine => 3-aminoisobutanoate (module M00046, complete in this genome)
1. Uracil <=> 5,6-Dihydrouracil. 5,6-Dihydrouracil + NADP+ <=> Uracil + NADPH + H+ (R00978, EC 1.3.1.2). Catalysed by dihydropyrimidine dehydrogenase (NADP+): dpyda.1 (124383889).
2. 5,6-Dihydrouracil <=> 3-Ureidopropionate. 5,6-Dihydrouracil + H2O <=> 3-Ureidopropionate (R02269, EC 3.5.2.2). Catalysed by dihydropyrimidinase: dpys (124375526).
3. 3-Ureidopropionate => beta-Alanine. 3-Ureidopropionate + H2O <=> beta-Alanine + CO2 + Ammonia (R00905, EC 3.5.1.6). Catalysed by beta-ureidopropionase: upb1 (124399634).
4. New starting compound: Thymine <=> (R)-5,6-Dihydrothymine. (R)-5,6-Dihydrothymine + NADP+ <=> Thymine + NADPH + H+ (R01415, EC 1.3.1.2). Catalysed by dihydropyrimidine dehydrogenase (NADP+): dpyda.1.
5. (R)-5,6-Dihydrothymine <=> (R)-3-Ureidoisobutyrate. (R)-5,6-Dihydrothymine + H2O <=> (R)-3-Ureidoisobutyrate (R03055, EC 3.5.2.2). Catalysed by dihydropyrimidinase: dpys.
6. (R)-3-Ureidoisobutyrate => (R)-3-Amino-2-methylpropanoate. (R)-3-Ureidoisobutyrate + H2O <=> (R)-3-Amino-2-methylpropanoate + CO2 + Ammonia (R04666, EC 3.5.1.6). Catalysed by beta-ureidopropionase: upb1.

Pyrimidine deoxyribonucleotide biosynthesis, UDP => dTTP (module M00938, complete in this genome)
1. UDP => dUDP. dUDP + Thioredoxin disulfide + H2O <=> Thioredoxin + UDP (R02018, EC 1.17.4.1). Catalysed by ribonucleoside-diphosphate reductase subunit M1: rrm1 (124398322); ribonucleoside-diphosphate reductase subunit M2: rrm2b (124375960), 124377392.
2. dUDP <=> dUTP. ATP + dUDP <=> ADP + dUTP (R02331, EC 2.7.4.6). Catalysed by nucleoside-diphosphate kinase: nme4 (124396415), nme3 (124396558), nme7 (124382645), 124375713, nme6 (124377372); adenylate/nucleoside-diphosphate kinase: 124376549, ak9 (124377397).
3. dUTP => dUMP. dUTP + H2O <=> dUMP + Diphosphate (R02100, EC 3.6.1.23). Catalysed by dUTP diphosphatase: dut (124395630).
4. dUMP => dTMP. dUMP + 5,10-Methylenetetrahydrofolate <=> Dihydrofolate + dTMP (R02101, EC 2.1.1.45). Catalysed by thymidylate synthase: tyms (124387802).
5. dTMP => dTDP. ATP + dTMP <=> ADP + dTDP (R02094, EC 2.7.4.9). Catalysed by dTMP kinase: dtymk (124389987).
6. dTDP <=> dTTP. ATP + dTDP <=> ADP + dTTP (R02093, EC 2.7.4.6). Catalysed by nucleoside-diphosphate kinase: nme4, nme3, nme7, 124375713, nme6; adenylate/nucleoside-diphosphate kinase: 124376549, ak9.

Pyrimidine ribonucleotide biosynthesis, UMP => UDP/UTP,CDP/CTP (module M00052, complete in this genome)
1. UMP <=> UDP. ATP + UMP <=> ADP + UDP (R00158, EC 2.7.4.14). Catalysed by UMP-CMP kinase: 124388084, 124388086; UMP-CMP kinase 2, mitochondrial: cmpk2 (124390633).
2. UDP <=> UTP. ATP + UDP <=> ADP + UTP (R00156, EC 2.7.4.6). Catalysed by nucleoside-diphosphate kinase: nme4, nme3, nme7, 124375713, nme6; adenylate/nucleoside-diphosphate kinase: 124376549, ak9.
3. UTP => CTP. ATP + UTP + Ammonia <=> ADP + Orthophosphate + CTP (R00571, EC 6.3.4.2). Catalysed by CTP synthase: ctps1a (124382131), ctps1b (124385213). Alternatively: ATP + UTP + L-Glutamine + H2O <=> ADP + Orthophosphate + CTP + L-Glutamate (R00573, EC 6.3.4.2). Catalysed by CTP synthase: ctps1a, ctps1b.
4. CTP <=> CDP. ATP + CDP <=> ADP + CTP (R00570, EC 2.7.4.6). Catalysed by nucleoside-diphosphate kinase: nme4, nme3, nme7, 124375713, nme6; adenylate/nucleoside-diphosphate kinase: 124376549, ak9.

Deoxyribonucleotide biosynthesis, ADP/GDP/CDP/UDP => dATP/dGTP/dCTP/dUTP (module M00053, complete in this genome)
1. ADP => dADP. dADP + Thioredoxin disulfide + H2O <=> Thioredoxin + ADP (R02017, EC 1.17.4.1). Catalysed by ribonucleoside-diphosphate reductase subunit M1: rrm1; ribonucleoside-diphosphate reductase subunit M2: rrm2b, 124377392.
2. dADP => dATP. ATP + dADP <=> ADP + dATP (R01137, EC 2.7.4.6). Catalysed by nucleoside-diphosphate kinase: nme4, nme3, nme7, 124375713, nme6; adenylate/nucleoside-diphosphate kinase: 124376549, ak9.
3. New starting compound: GDP => dGDP. dGDP + Thioredoxin disulfide + H2O <=> GDP + Thioredoxin (R02019, EC 1.17.4.1). Catalysed by ribonucleoside-diphosphate reductase subunit M1: rrm1; ribonucleoside-diphosphate reductase subunit M2: rrm2b, 124377392.
4. dGDP => dGTP. ATP + dGDP <=> ADP + dGTP (R01857, EC 2.7.4.6). Catalysed by nucleoside-diphosphate kinase: nme4, nme3, nme7, 124375713, nme6; adenylate/nucleoside-diphosphate kinase: 124376549, ak9.
5. New starting compound: CDP => dCDP. dCDP + Thioredoxin disulfide + H2O <=> Thioredoxin + CDP (R02024, EC 1.17.4.1). Catalysed by ribonucleoside-diphosphate reductase subunit M1: rrm1; ribonucleoside-diphosphate reductase subunit M2: rrm2b, 124377392.
6. dCDP <=> dCTP. ATP + dCDP <=> ADP + dCTP (R02326, EC 2.7.4.6). Catalysed by nucleoside-diphosphate kinase: nme4, nme3, nme7, 124375713, nme6; adenylate/nucleoside-diphosphate kinase: 124376549, ak9.
7. New starting compound: UDP => dUDP. Reaction R02018 (rrm1, rrm2b, 124377392), as in step 1 of module M00938.
8. dUDP <=> dUTP. Reaction R02331 (nme4, nme3, nme7, 124375713, nme6, 124376549, ak9), as in step 2 of module M00938.

De novo pyrimidine biosynthesis, glutamine (+ PRPP) => UMP (module M00051, partly present)
1. L-Glutamine => Carbamoyl phosphate. 2 ATP + L-Glutamine + HCO3- + H2O <=> 2 ADP + Orthophosphate + L-Glutamate + Carbamoyl phosphate (R00575, EC 6.3.5.5). Catalysed by carbamoyl-phosphate synthase / aspartate carbamoyltransferase / dihydroorotase: cad (124400907).
2. Carbamoyl phosphate => N-Carbamoyl-L-aspartate. Carbamoyl phosphate + L-Aspartate <=> Orthophosphate + N-Carbamoyl-L-aspartate (R01397, EC 2.1.3.2). Catalysed by carbamoyl-phosphate synthase / aspartate carbamoyltransferase / dihydroorotase: cad.
3. N-Carbamoyl-L-aspartate <=> (S)-Dihydroorotate. (S)-Dihydroorotate + H2O <=> N-Carbamoyl-L-aspartate (R01993, EC 3.5.2.3). Catalysed by carbamoyl-phosphate synthase / aspartate carbamoyltransferase / dihydroorotase: cad.
4. (S)-Dihydroorotate <=> Orotate. (S)-Dihydroorotate + Quinone <=> Orotate + Hydroquinone (R01868, EC 1.3.5.2). Catalysed by dihydroorotate dehydrogenase: dhodh (124391648).
5. Orotate + 5-Phospho-alpha-D-ribose 1-diphosphate <=> Orotidine 5'-phosphate. Orotidine 5'-phosphate + Diphosphate <=> Orotate + 5-Phospho-alpha-D-ribose 1-diphosphate (R01870, EC 2.4.2.10). Catalysed by uridine monophosphate synthetase: umps (124382564).
6. Orotidine 5'-phosphate => UMP. Orotidine 5'-phosphate <=> UMP + CO2 (R00965, EC 4.1.1.23). Catalysed by uridine monophosphate synthetase: umps.

Further reactions
  UMP => Uridine. UMP + H2O <=> Uridine + Orthophosphate (R00963, EC 3.1.3.5). Catalysed by 5'-nucleotidase: nt5c2a (124397174), nt5c1ab (124389804), nt5c1aa (124375724), nt5c1bb (124377260), nt5c2b (124377871), 124388385, nt5c2l1 (124393895); 5'-nucleotidase: nt5e (124400757).
  Uridine => UMP. ATP + Uridine <=> ADP + UMP (R00964, EC 2.7.1.48). Catalysed by uridine kinase: uck1 (124397948), uck2a (124399771), si:ch211-243j20.2 (124401267), uck2b (124386712).
  Uracil <=> Pseudouridine 5'-phosphate. Uracil + D-Ribose 5-phosphate <=> Pseudouridine 5'-phosphate + H2O (R01055, EC 4.2.1.70). Catalysed by pseudouridylate synthase / pseudouridine kinase: zgc:136858 (124385728).
  Uridine => UMP. UTP + Uridine <=> UDP + UMP (R00967). Catalysed by uridine kinase: uck1, uck2a, si:ch211-243j20.2, uck2b.
  Uridine => UMP. GTP + Uridine <=> GDP + UMP (R00968, EC 2.7.1.48). Catalysed by uridine kinase: uck1, uck2a, si:ch211-243j20.2, uck2b.
  Uridine => UMP. ITP + Uridine <=> IDP + UMP (R00970). Catalysed by uridine kinase: uck1, uck2a, si:ch211-243j20.2, uck2b.
  Uridine <=> Uracil. Uridine + Orthophosphate <=> Uracil + alpha-D-Ribose 1-phosphate (R01876, EC 2.4.2.3). Catalysed by uridine phosphorylase: upp2 (124383135), upp1 (124384834).
  Uridine => UMP. dGTP + Uridine <=> dGDP + UMP (R01880). Catalysed by uridine kinase: uck1, uck2a, si:ch211-243j20.2, uck2b.
  Uridine => UMP. dTTP + Uridine <=> dTDP + UMP (R02097). Catalysed by uridine kinase: uck1, uck2a, si:ch211-243j20.2, uck2b.
  Uridine => UMP. dCTP + Uridine <=> dCDP + UMP (R02327). Catalysed by uridine kinase: uck1, uck2a, si:ch211-243j20.2, uck2b.
  Uridine => UMP. dUTP + Uridine <=> dUDP + UMP (R02332). Catalysed by uridine kinase: uck1, uck2a, si:ch211-243j20.2, uck2b.
  UDP => UMP. UDP + H2O <=> UMP + Orthophosphate (R00155, EC 3.6.1.5, 3.6.1.6). Catalysed by apyrase: entpd8 (124383803), entpd3 (124384538), entpd1 (124388922); ectonucleoside triphosphate diphosphohydrolase 5/6: entpd5a (124390084), entpd6 (124390518); soluble calcium-activated nucleotidase 1: cant1b (124391247); ectonucleoside triphosphate diphosphohydrolase 4: entpd4 (124400133).
  dUMP => dUDP. ATP + dUMP <=> ADP + dUDP (R02098, EC 2.7.4.9). Catalysed by dTMP kinase: dtymk.
  dUMP => Deoxyuridine. dUMP + H2O <=> Deoxyuridine + Orthophosphate (R02102, EC 3.1.3.5, 3.1.3.89). Catalysed by 5'-nucleotidase: nt5c2a, nt5c1ab, nt5c1aa, nt5c1bb, nt5c2b, 124388385, nt5c2l1; 5'-deoxynucleotidase: hddc2 (124376519); 5'-nucleotidase: nt5e.
  Deoxyuridine => dUMP. ATP + Deoxyuridine <=> ADP + dUMP (R02099, EC 2.7.1.21). Catalysed by thymidine kinase: tk1 (124391250), tk2 (124379655).
  Deoxyuridine <=> Uracil. Deoxyuridine + Orthophosphate <=> Uracil + 2-Deoxy-D-ribose 1-phosphate (R02484, EC 2.4.2.3, 2.4.2.4). Catalysed by uridine phosphorylase: upp2, upp1; thymidine phosphorylase: 124401895.
  dTMP => Thymidine. dTMP + H2O <=> Thymidine + Orthophosphate (R01569, EC 3.1.3.5, 3.1.3.89). Catalysed by 5'-nucleotidase: nt5c2a, nt5c1ab, nt5c1aa, nt5c1bb, nt5c2b, 124388385, nt5c2l1; 5'-deoxynucleotidase: hddc2; 5'-nucleotidase: nt5e.
  Thymidine => dTMP. ATP + Thymidine <=> ADP + dTMP (R01567, EC 2.7.1.21). Catalysed by thymidine kinase: tk1, tk2.
  Thymidine <=> Thymine + 2-Deoxy-D-ribose 1-phosphate. Thymidine + Orthophosphate <=> Thymine + 2-Deoxy-D-ribose 1-phosphate (R01570, EC 2.4.2.4). Catalysed by thymidine phosphorylase: 124401895.
  dTDP => dTMP. dTDP + H2O <=> dTMP + Orthophosphate (R02092, EC 3.6.1.5). Catalysed by apyrase: entpd8, entpd3, entpd1.
  dTTP => dTDP. dTTP + H2O <=> dTDP + Orthophosphate (R02095, EC 3.6.1.5). Catalysed by apyrase: entpd8, entpd3, entpd1.
  dTTP => dTMP. dTTP + H2O <=> dTMP + Diphosphate (R11323, EC 3.6.1.9, 3.6.1.-). Catalysed by ectonucleotide pyrophosphatase/phosphodiesterase family member 1/3: enpp1 (124401290), 124392867; putative bifunctional nucleoside triphosphate pyrophosphatase / methyltransferase: asmtl (124382807).
  UTP => UDP. UTP + H2O <=> UDP + Orthophosphate (R00159, EC 3.6.1.5). Catalysed by apyrase: entpd8, entpd3, entpd1.
  UTP => UMP. UTP + H2O <=> UMP + Diphosphate (R00662, EC 3.6.1.9, 3.6.1.-). Catalysed by ectonucleotide pyrophosphatase/phosphodiesterase family member 1/3: enpp1, 124392867; putative bifunctional nucleoside triphosphate pyrophosphatase / methyltransferase: asmtl.
  CTP => CMP. CTP + H2O <=> CMP + Diphosphate (R00515, EC 3.6.1.9, 3.6.1.-). Catalysed by ectonucleotide pyrophosphatase/phosphodiesterase family member 1/3: enpp1, 124392867; putative bifunctional nucleoside triphosphate pyrophosphatase / methyltransferase: asmtl.
  Cytidine => CMP. ATP + Cytidine <=> ADP + CMP (R00513, EC 2.7.1.48). Catalysed by uridine kinase: uck1, uck2a, si:ch211-243j20.2, uck2b.
  CMP => Cytidine. CMP + H2O <=> Cytidine + Orthophosphate (R00511, EC 3.1.3.5, 3.1.3.91). Catalysed by 5'-nucleotidase: nt5c2a, nt5c1ab, nt5c1aa, nt5c1bb, nt5c2b, 124388385, nt5c2l1; 5'-nucleotidase: nt5e; 7-methylguanosine nucleotidase: nt5c3a (124402831), 124388606.
  Cytidine => CMP. UTP + Cytidine <=> UDP + CMP (R00516). Catalysed by uridine kinase: uck1, uck2a, si:ch211-243j20.2, uck2b.
  CMP <=> CDP. ATP + CMP <=> ADP + CDP (R00512, EC 2.7.4.14). Catalysed by UMP-CMP kinase: 124388084, 124388086; UMP-CMP kinase 2, mitochondrial: cmpk2.
  CDP => CMP. CDP + H2O <=> CMP + Orthophosphate (R00514, EC 3.6.1.5). Catalysed by apyrase: entpd8, entpd3, entpd1.
  dCTP => dCMP. dCTP + H2O <=> dCMP + Diphosphate (R01668, EC 3.6.1.12). Catalysed by dCTP diphosphatase: dctpp1 (124381512).
  dCMP => dUMP. dCMP + H2O <=> dUMP + Ammonia (R01663, EC 3.5.4.12). Catalysed by dCMP deaminase: 124401110, dctd (124377131).
  dCMP => Deoxycytidine. dCMP + H2O <=> Deoxycytidine + Orthophosphate (R01664, EC 3.1.3.5, 3.1.3.89). Catalysed by 5'-nucleotidase: nt5c2a, nt5c1ab, nt5c1aa, nt5c1bb, nt5c2b, 124388385, nt5c2l1; 5'-deoxynucleotidase: hddc2; 5'-nucleotidase: nt5e.
  Deoxycytidine => dCMP. ATP + Deoxycytidine <=> ADP + dCMP (R01666, EC 2.7.1.74). Catalysed by deoxycitidine/deoxyadenosine/deoxyguanosine kinase: zgc:110540 (124397580), dck (124397958).
  dCMP <=> dCDP. ATP + dCMP <=> ADP + dCDP (R01665, EC 2.7.4.14). Catalysed by UMP-CMP kinase: 124388084, 124388086; UMP-CMP kinase 2, mitochondrial: cmpk2.
  2'-Deoxy-5-hydroxymethylcytidine-5'-diphosphate => 2'-Deoxy-5-hydroxymethylcytidine-5'-triphosphate. 2'-Deoxy-5-hydroxymethylcytidine-5'-diphosphate + ATP <=> 2'-Deoxy-5-hydroxymethylcytidine-5'-triphosphate + ADP (R00139, EC 2.7.4.6). Catalysed by nucleoside-diphosphate kinase: nme4, nme3, nme7, 124375713, nme6.
  Deoxycytidine => Deoxyuridine. Deoxycytidine + H2O <=> Deoxyuridine + Ammonia (R02485, EC 3.5.4.5). Catalysed by cytidine deaminase: cdaa (124399133), cdab (124402374).
  Cytidine => CMP. GTP + Cytidine <=> GDP + CMP (R00517, EC 2.7.1.48). Catalysed by uridine kinase: uck1, uck2a, si:ch211-243j20.2, uck2b.
  Cytidine => CMP. dATP + Cytidine <=> dADP + CMP (R01548). Catalysed by uridine kinase: uck1, uck2a, si:ch211-243j20.2, uck2b.
  Cytidine => Uridine. Cytidine + H2O <=> Uridine + Ammonia (R01878, EC 3.5.4.5). Catalysed by cytidine deaminase: cdaa, cdab.
  Cytidine => CMP. dGTP + Cytidine <=> dGDP + CMP (R02091). Catalysed by uridine kinase: uck1, uck2a, si:ch211-243j20.2, uck2b.
  Cytidine => CMP. dCTP + Cytidine <=> dCDP + CMP (R02371). Catalysed by uridine kinase: uck1, uck2a, si:ch211-243j20.2, uck2b.
  Cytidine => CMP. dUTP + Cytidine <=> dUDP + CMP (R02372). Catalysed by uridine kinase: uck1, uck2a, si:ch211-243j20.2, uck2b.
  CTP => CDP. CTP + H2O <=> CDP + Orthophosphate (R00569, EC 3.6.1.5). Catalysed by apyrase: entpd8, entpd3, entpd1.
  P1,P4-Bis(5'-uridyl) tetraphosphate => UTP. P1,P4-Bis(5'-uridyl) tetraphosphate + H2O <=> UTP + UMP (R00969, EC 3.6.1.17). Catalysed by bis(5'-nucleosidyl)-tetraphosphatase: nudt2 (124397863).
  Pseudouridine => Pseudouridine 5'-phosphate. ATP + Pseudouridine <=> ADP + Pseudouridine 5'-phosphate (R03315, EC 2.7.1.83). Catalysed by pseudouridylate synthase / pseudouridine kinase: zgc:136858.

Compounds on the reference map, across all species
UDP; DNA; RNA; CMP; CTP; L-Glutamine; UTP; Urea; beta-Alanine; UMP; Uracil; CDP; 5-Phospho-alpha-D-ribose 1-diphosphate; Carbamoyl phosphate; Thymine; Thymidine; 3-Oxopropanoate; dCMP; Orotate; Uridine; (S)-Dihydroorotate; dTDP; dTMP; dUMP; Cytosine; Malonate; 5,6-Dihydrouracil; N-Carbamoyl-L-aspartate; dCTP; dTTP; dUTP; Cytidine; Deoxyuridine; 2-Deoxy-D-ribose 1-phosphate; dCDP; Barbiturate; Deoxycytidine; 3',5'-Cyclic CMP; 3-Hydroxypropanoate; Orotidine 5'-phosphate; Pseudouridine 5'-phosphate; (R)-3-Amino-2-methylpropanoate; dUDP; 3'-UMP; Carbamate; Pseudouridine; Methylmalonate; 2',3'-Cyclic CMP; 2',3'-Cyclic UMP; 5-Methylcytosine; 3-Ureidopropionate; 5-Hydroxymethyldeoxycytidylate; 5-Methylbarbiturate; 3'-CMP; P1,P4-Bis(5'-uridyl) tetraphosphate; 2'-Deoxy-5-hydroxymethylcytidine-5'-diphosphate; 2'-Deoxy-5-hydroxymethylcytidine-5'-triphosphate; 3-Oxo-3-ureidopropanoate; (Z)-3-Ureidoacrylate peracid; (Z)-3-Peroxyaminoacrylate; Aminoacrylate; Ureidoacrylate; 3-Oxo-3-ureidoisobutyrate; (R)-5,6-Dihydrothymine; (R)-3-Ureidoisobutyrate; 3',5'-Cyclic UMP

Modules complete in this genome
  Pyrimidine degradation, uracil => beta-alanine, thymine => 3-aminoisobutanoate (M00046)
  Pyrimidine ribonucleotide biosynthesis, UMP => UDP/UTP,CDP/CTP (M00052)
  Deoxyribonucleotide biosynthesis, ADP/GDP/CDP/UDP => dATP/dGTP/dCTP/dUTP (M00053)
  Pyrimidine deoxyribonucleotide biosynthesis, UDP => dTTP (M00938)

Related pathways
  Pentose phosphate pathway; Arginine biosynthesis; Alanine, aspartate and glutamate metabolism; Valine, leucine and isoleucine degradation; beta-Alanine metabolism
